Organism: Giardia lamblia ATCC 50803. Proteins placed by automatic annotation (unreviewed entries).

Member: glycogen(starch) synthase (EC 2.4.1.11). Genes: GL50803_00104031 (A8BJ21)
  [(1->4)-alpha-D-glucosyl](n) + UDP-alpha-D-glucose = [(1->4)-alpha-D-glucosyl](n+1) + UDP + H(+) [RHEA:18549]

Pathway: glycogen biosynthesis (glycan biosynthesis) in Giardia lamblia ATCC 50803.
